Pathway: Other glycan degradation - Sellimonas intestinalis
KEGG pathway sint00511
Organism: Sellimonas intestinalis (Prokaryotes > Bacteria > Clostridia > Sellimonas)
Genes are placed on KEGG's reference pathway by orthology. The organism may not use every step.
Class: Metabolism > Glycan biosynthesis and metabolism

Genes
- K5I26_04655: DUF4981 domain-containing protein [K01190; EC 3.2.1.23]
- K5I26_12520: DUF4981 domain-containing protein [K01190; EC 3.2.1.23]
- K5I26_02425: DUF4981 domain-containing protein [K12111; EC 3.2.1.23]
- K5I26_05845: DUF4981 domain-containing protein [K12111; EC 3.2.1.23]
- K5I26_04060: beta-N-acetylhexosaminidase [K12373; EC 3.2.1.52]
- K5I26_01595: alpha-mannosidase [K01191; EC 3.2.1.24]
